One subsystem of Gut microbiome atlas model msp_1407, a genome-scale metabolic model of unclassified Lachnospiraceae (metagenomic species pangenome msp_1407): 7 reactions.
The model file names no subsystems; reactions are grouped by the subsystem or pathway that their identifiers have in BiGG, VMH, KEGG or MetaCyc, so a group may be only a fragment of its pathway.

1. UDP-N-acetylmuramoyl-L-alanyl-D-glutamyl-L-lysine:alanyl-D-alanine, EC 6.3.2.10
   ATP + Ala-Ala + UDP-N-acetylmuramoyl-L-alanyl-D-glutamyl-L-lysine → ADP + Phosphate + H+ + UDP-N-acetylmuramoyl-L-alanyl-D-glutamyl-L-lysyl-D-alanyl-D-alanine  (cytosol)

2. UDP-N-acetylmuramoyl-L-alanyl-D-glutamyl-L-lysine:alanyl-D-alanine, EC 6.3.2.10
   ATP + Ala-Ala + UDP-N-acetylmuramoyl-L-alanyl-gamma-D-glutamyl-L-lysine → ADP + Phosphate + H+ + UDPMurAc(oyl-L-Ala-D-gamma-Glu-L-Lys-D-Ala-D-Ala)  (cytosol)

3. Undecaprenyl-diphosphate phosphohydrolase, EC 3.6.1.27
   H2O + Bactoprenyl diphosphate → Phosphate + H+ + Undecaprenylphosphate  (cytosol)

4. UDPMurAc(oyl-L-Ala-D-gamma-Glu-L-Lys-D-Ala-D-Ala):undecaprenyl-, EC 2.7.8.13
   Undecaprenylphosphate + UDP-N-acetylmuramoyl-L-alanyl-D-glutamyl-6-carboxy-L-lysyl-D-alanyl- D-alanine ⇌ UMP + Undecaprenyl-diphospho-N-acetylmuramoyl-L-alanyl-D-glutamyl-meso-2-6-diaminopimeloyl-D-alanyl-D-alanine  (cytosol)

5. UDP-N-acetylglucosamine-N-acetylmuramyl-(pentapeptide)pyrophosphoryl-undecaprenol N-acetylglucosamine transferase, EC 2.4.1.227
   UDP-N-acetylglucosamine + Undecaprenyl-diphospho-N-acetylmuramoyl-L-alanyl-D-glutamyl-meso-2-6-diaminopimeloyl-D-alanyl-D-alanine ⇌ UDP + Undecaprenyl-diphospho-N-acetylmuramoyl--N-acetylglucosamine-L-ala-D-glu-meso-2-6-diaminopimeloyl-D-ala-D-ala  (cytosol)

6. UDP-N-acetylglucosamine-N-acetylmuramyl-(pentapeptide)pyrophosphoryl-undecaprenol N-acetylglucosamine transferase, EC 2.4.1.227
   UDP-N-acetylglucosamine + MurAc(oyl-L-Ala-D-gamma-Glu-L-Lys-D-Ala-D-Ala)-diphospho- undecaprenol ⇌ UDP + Undecaprenyl-diphospho-N-acetylmuramoyl-(N-acetylglucosamine)-L-alanyl-gamma-D-glutamyl-L-lysyl-D-alanyl-D-alanine  (cytosol)

7. Undecaprenyl-diphospho-N-acetylmuramoyl-(N-acetylglucosamine)-, EC 6.3.1.2
   ATP + NH3 + Undecaprenyl-diphospho-N-acetylmuramoyl-(N-acetylglucosamine)-L-alanyl-gamma-D-glutamyl-L-lysyl-D-alanyl-D-alanine → ADP + Phosphate + H+ + Undecaprenyl-diphospho-N-acetylmuramoyl-(N-acetylglucosamine)-L-alanyl-D-isoglutaminyl-L-lysyl-D-alanyl-D-alanine  (cytosol)

Subsystem: Peptidoglycan biosynthesis